L-methionine biosynthesis via de novo pathway in Uncinocarpus reesii 1704

Class: Amino-acid biosynthesis. Proteins placed by automatic annotation (unreviewed entries).

Sub-pathway: L-homoserine from L-aspartate
Step 2 of 3: aspartate-semialdehyde dehydrogenase (EC 1.2.1.11). Genes: UREG_04276 (C4JN68)
  L-aspartate 4-semialdehyde + phosphate + NADP(+) = 4-phospho-L-aspartate + NADPH + H(+) [RHEA:24284]
Step 3 of 3: homoserine dehydrogenase (EC 1.1.1.3). Genes: UREG_07422 (C4JZ21)
  L-homoserine + NADP(+) = L-aspartate 4-semialdehyde + NADPH + H(+) [RHEA:15761]

Not placed at a step:
Other members. Genes: UREG_01910 (C4JJV3)
